AGORA2 Pseudomonas aeruginosa F22031: Phenylalanine metabolism
Organism: Pseudomonas aeruginosa F22031
15 reactions and 22 genes.
Reactions are grouped by the subsystem they have in other AGORA2 strains.

1. 3-deoxy-D-arabino-heptulosonate 7-phosphate synthetase (DDPA), EC 4.1.2.15
   D-Erythrose 4-phosphate + H2O + Phosphoenolpyruvate => 2-Dehydro-3-deoxy-D-arabino-heptonate 7-phosphate + phosphate  (cytoplasm)
   Genes: Pseudomonas_aeruginosa_F22031__.RAST.CDS.4647 and (Pseudomonas_aeruginosa_F22031__.RAST.CDS.4543 or Pseudomonas_aeruginosa_F22031__.RAST.CDS.5915) and unknown gene

2. 3-dehydroquinate synthase (DHQS), EC 4.2.3.4
   2-Dehydro-3-deoxy-D-arabino-heptonate 7-phosphate => 3-Dehydroquinate + phosphate  (cytoplasm)
   Genes: Pseudomonas_aeruginosa_F22031__.RAST.CDS.1815

3. 3-dehydroquinate dehydratase, irreversible (DHQTi), EC 4.2.1.10
   3-Dehydroquinate => 3-Dehydroshikimate + H2O  (cytoplasm)
   Genes: Pseudomonas_aeruginosa_F22031__.RAST.CDS.2643 or Pseudomonas_aeruginosa_F22031__.RAST.CDS.1612

4. shikimate dehydrogenase (SHK3Dr), EC 1.1.1.25
   3-Dehydroshikimate + H+ + NADPH <=> NADP+ + Shikimate  (cytoplasm)
   Genes: Pseudomonas_aeruginosa_F22031__.RAST.CDS.2406 or Pseudomonas_aeruginosa_F22031__.RAST.CDS.2642

5. shikimate kinase (SHKK), EC 2.7.1.71
   ATP + Shikimate => ADP + H+ + Shikimate 5-phosphate  (cytoplasm)
   Genes: Pseudomonas_aeruginosa_F22031__.RAST.CDS.1816

6. 3-phosphoshikimate 1-carboxyvinyltransferase (PSCVT), EC 2.5.1.19
   Phosphoenolpyruvate + Shikimate 5-phosphate <=> 5-O-(1-Carboxyvinyl)-3-phosphoshikimate + phosphate  (cytoplasm)
   Genes: Pseudomonas_aeruginosa_F22031__.RAST.CDS.4319

7. chorismate synthase (CHORS), EC 4.2.3.5
   5-O-(1-Carboxyvinyl)-3-phosphoshikimate => chorismate + phosphate  (cytoplasm)
   Genes: Pseudomonas_aeruginosa_F22031__.RAST.CDS.5987

8. chorismate mutase (CHORM), EC 5.4.99.5
   chorismate => Prephenate  (cytoplasm)
   Genes: Pseudomonas_aeruginosa_F22031__.RAST.CDS.1973

9. L-arogenate:2-oxoglutarate aminotransferase (LARGNAT), EC 2.6.1.57
   L-Arogenate + Oxaloacetate <=> L-aspartate + Prephenate  (cytoplasm)
   Genes: Pseudomonas_aeruginosa_F22031__.RAST.CDS.4336 or Pseudomonas_aeruginosa_F22031__.RAST.CDS.5071 or Pseudomonas_aeruginosa_F22031__.RAST.CDS.4318

10. prephenate dehydratase (PPNDH), EC 4.2.1.51
   H+ + Prephenate => CO2 + H2O + keto-phenylpyruvate  (cytoplasm)
   Genes: Pseudomonas_aeruginosa_F22031__.RAST.CDS.4317 or Pseudomonas_aeruginosa_F22031__.RAST.CDS.3988

11. Phenylalanine Transaminase (PHETA1), EC 2.6.1.1, 2.6.1.42, 2.6.1.5, 2.6.1.57, 2.6.1.58, 2.6.1.9
   2-Oxoglutarate + L-phenylalanine <=> L-glutamate + keto-phenylpyruvate  (cytoplasm)
   Genes: Pseudomonas_aeruginosa_F22031__.RAST.CDS.4336 or (Pseudomonas_aeruginosa_F22031__.RAST.CDS.4318 and Pseudomonas_aeruginosa_F22031__.RAST.CDS.1169) or Pseudomonas_aeruginosa_F22031__.RAST.CDS.5071 or Pseudomonas_aeruginosa_F22031__.RAST.CDS.4336

12. Phenylpyruvate:Oxygen Oxidoreductase (Hydroxylating, Decarboxylating) (PPOR), EC 1.13.11.27
   O2 + keto-phenylpyruvate => 2-Hydroxyphenylacetate + CO2  (cytoplasm)
   Genes: Pseudomonas_aeruginosa_F22031__.RAST.CDS.677 or Pseudomonas_aeruginosa_F22031__.RAST.CDS.2640

13. L-Phenylalanine,tetrahydrobiopterin:oxygen oxidoreductase (PHE4MO), EC 1.14.16.1
   O2 + L-phenylalanine + 5,6,7,8-tetrahydrobiopterin => 6,7-dihydrobiopterin + H2O + L-tyrosine  (cytoplasm)
   Genes: Pseudomonas_aeruginosa_F22031__.RAST.CDS.670

14. L-Phenylalanine, Tetrahydrobiopterin:Oxygen Oxidoreductase (4-Hydroxylating) (PHETHPTOX2)
   O2 + L-phenylalanine + 5,6,7,8-tetrahydrobiopterin => 4a-hydroxytetrahydrobiopterin + L-tyrosine  (cytoplasm)
   Genes: Pseudomonas_aeruginosa_F22031__.RAST.CDS.670

15. Phenylacetaldehyde:NAD+ Oxidoreductase Phenylalanine Metabolism Styrene Degradation (r0545), EC 1.2.1.5
   H2O + NAD+ + phenylacetaldehyde => 2 H+ + NADH + phenylacetate  (cytoplasm)
   Genes: Pseudomonas_aeruginosa_F22031__.RAST.CDS.3282